AGORA2 Oceanobacillus picturae strain S1: Pyrimidine catabolism
Organism: Oceanobacillus picturae strain S1
18 reactions and 12 genes.
Reactions are grouped by the subsystem they have in other AGORA2 strains.

- cytosine + H2O + H+ => Ammonium + uracil in the cytoplasm. Cytosine Deaminase (EC 3.5.4.1), encoded by g.242144.CDS.3508. Rhea 20608; KEGG R00974; MetaNetX MNXR96927.
- phosphate + Uridine <=> alpha-D-Ribose 1-phosphate + uracil in the cytoplasm. Pyrimidine-Nucleoside Phosphorylase (Uracil) (EC 2.4.2.2, 2.4.2.3), encoded by g.242144.CDS.861. Rhea 24391; KEGG R01876; MetaNetX MNXR103377.
- cytosine + alpha-D-Ribose 1-phosphate <=> Cytidine + phosphate in the cytoplasm. pyrimidine nucleoside phosphorylase cytosine (EC 2.4.2.2), encoded by g.242144.CDS.861. MetaNetX MNXR4547.
- Cytidine + H2O + H+ => Ammonium + Uridine in the cytoplasm. Cytidine Deaminase (EC 3.5.4.5), encoded by g.242144.CDS.1155 or g.242144.CDS.567 or g.242144.CDS.451. Rhea 16072; KEGG R01878; MetaNetX MNXR97039.
- dCMP + H2O + H+ => dUMP + Ammonium in the cytoplasm. dCMP deaminase irreversible, encoded by g.242144.CDS.828.
- dUMP + H2O => Deoxyuridine + phosphate in the cytoplasm. 5-Nucleotidase (dUMP) (EC 3.1.3.5, 3.1.3.89), encoded by g.242144.CDS.2945. Rhea 29358; KEGG R02102; MetaNetX MNXR102028.
- dCTP + 2 H2O => dUMP + Ammonium + Diphosphate in the cytoplasm. dCTP aminohydrolase (dUMP-forming), encoded by g.242144.CDS.1155 or g.242144.CDS.567. MetaNetX MNXR93919.
- 5,6-dihydrouracil + H2O => N-carbamoyl-beta-alaninate + H+ in the cytoplasm. Dihydropyrimidinase (5, 6-Dihydrouracil) (EC 3.5.2.2), encoded by g.242144.CDS.3626 or g.242144.CDS.1236. Rhea 16124; KEGG R02269; MetaNetX MNXR97432.
- dUTP + H2O => dUMP + H+ + Diphosphate in the cytoplasm. DUTP Diphosphatase (EC 3.6.1.-, 3.6.1.23, 3.6.1.9), encoded by g.242144.CDS.350 or g.242144.CDS.1488. Rhea 10251; KEGG R02100; MetaNetX MNXR97822.
- 5-Methylcytosine + H2O + H+ => Ammonium + Thymine in the cytoplasm. 5-Methylcytosine aminohydrolase (EC 3.5.4.1), encoded by g.242144.CDS.3508. MetaNetX MNXR83288.
- H+ + NADH + Thymine => 5,6-dihydrothymine + NAD+ in the cytoplasm. 5, 6-Dihydrothymine:NAD+ Oxidoreductase (EC 1.3.1.1), encoded by g.242144.CDS.826. KEGG R01414; MetaNetX MNXR105323.
- 5,6-dihydrothymine + H2O => 3-Ureidoisobutyrate + H+ in the cytoplasm. Dihydropyrimidinase (Dihydrothymine) (EC 3.5.2.2), encoded by g.242144.CDS.1236 or g.242144.CDS.3626. MetaNetX MNXR97433.
- H2O + UMP => phosphate + Uridine in the cytoplasm. 5-Nucleotidase (UMP) (EC 3.1.3.5), encoded by g.242144.CDS.2945. Rhea 29362; KEGG R00963; MetaNetX MNXR102032.
- dCMP + H2O => Deoxycytidine + phosphate in the cytoplasm. 5-Nucleotidase (dCMP) (EC 3.1.3.5, 3.1.3.89), encoded by g.242144.CDS.2945. Rhea 29366; KEGG R01664; MetaNetX MNXR102033.
- Deoxycytidine + H2O + H+ => Deoxyuridine + Ammonium in the cytoplasm. Deoxycytidine Deaminase (EC 3.5.4.5), encoded by g.242144.CDS.1155 or g.242144.CDS.567 or g.242144.CDS.451. Rhea 13436; KEGG R02485; MetaNetX MNXR97207.
- CMP + H2O => Cytidine + phosphate in the cytoplasm. 5-Nucleotidase (CMP) (EC 3.1.3.5, 3.1.3.91), encoded by g.242144.CDS.2945. Rhea 29370; KEGG R00511; MetaNetX MNXR102034.
- dTMP + H2O => phosphate + Thymidine in the cytoplasm. 5-Nucleotidase (dTMP) (EC 3.1.3.35, 3.1.3.5, 3.1.3.89), encoded by g.242144.CDS.2945. Rhea 11083; KEGG R01569; MetaNetX MNXR102035.
- 5,6-dihydrouracil + NAD+ => H+ + NADH + uracil in the cytoplasm. 5, 6-Dihydrouracil:NAD+ Oxidoreductase (EC 1.3.1.1), encoded by g.242144.CDS.826. MetaNetX MNXR5810.

Genes: g.242144.CDS.3508, g.242144.CDS.1155, g.242144.CDS.567, g.242144.CDS.451, g.242144.CDS.828, g.242144.CDS.3626, g.242144.CDS.1236, g.242144.CDS.350, g.242144.CDS.1488, g.242144.CDS.2945, g.242144.CDS.861, g.242144.CDS.826